Organism: Pan paniscus
Source: Rat Genome Database Pathway Ontology annotations
Evidence codes: ISO sequence orthology

Genes annotated directly (5):
- ADCY5 (adenylate cyclase 5): ISO PMID:10894801
- ADCY6 (adenylate cyclase 6): ISO PMID:10894801
- GCG (glucagon): ISO PMID:16929363
- GCGR (glucagon receptor): ISO PMID:15687107
- GNAS (GNAS complex locus): ISO PMID:15687107

Pathway: glucagon signaling pathway
Glucagon signaling responds to low levels of circulating glucose to stimulate its release. The action of glucagon signaling is counter-regulatory to the action of insulin and it plays an essential role in glucose homeostasis.
Identifier: PW:0000676
Parent terms: is a peptide and protein hormone signaling pathway; part of glucose homeostasis pathway
